Organism: Mus musculus

Inferred computationally, by protein orthology, from the curated human pathway; names of forms and residue numbers follow that pathway's proteins.

Steps in order:

Reaction 1: Association of Nek2A with MCC:APC/C
NEK2 + MCC:APC/C complex → Nek2A:MCC:APC/C complex
Location: cytosol
Where:
  MCC:APC/C complex = complex of phosphorylated anaphase promoting complex (APC/C), Mitotic checkpoint complex
  phosphorylated anaphase promoting complex (APC/C) = complex of CDC26, ANAPC2, UBE2C, Anapc10, ANAPC5, Anapc11, UBE2E1, CDC23, ANAPC4, UBE2S, CDC16, ANAPC7, Ube2d1, Anapc16, CDC27, ANAPC1, Anapc15
  Mitotic checkpoint complex = complex of MAD2L1, CDC20, BUB1B, BUB3
  Nek2A:MCC:APC/C complex = complex of NEK2, MCC:APC/C complex
PMID: 11742988, 16648845
Follows, from another pathway: Binding of the MCC complex to the APC/C complex
Followed by: step 2

Reaction 2: Multiubiquitination of Nek2A
3 ubiquitin + Nek2A:MCC:APC/C complex → Multiubiquitinated Nek2A
Location: cytosol
Enzyme or catalyst: Nek2A:MCC:APC/C complex, ubiquitin-protein transferase activity (active unit: phosphorylated anaphase promoting complex (APC/C)) (EC 6.3.2.19)
Where:
  ubiquitin = any of Ubiquitin (Uba52), Ubiquitin (Ubb 1), Ubiquitin (Pps27a) (Rps27a), Rps27a(77-152), Ubiquitin (Ubc 1), Ubiquitin (Ubc 2), Ubiquitin (Ubc 3), Ubiquitin related 1 (Ubc r1), Ubiquitin (Ubc 4), Ubiquitin (Ubc 5), Ubiquitin (Ubc 6), Ubiquitin (Ubc 7), Ubiquitin (Ubc 8)
  Multiubiquitinated Nek2A = complex of 3 ubiquitin, Nek2A:MCC:APC/C complex
PMID: 11742988
Followed by: step 3

Reaction 3: Degradation of multiubiquitinated Nek2A
Multiubiquitinated Nek2A → 3 ubiquitin + MCC:APC/C complex
Location: cytosol
PMID: 11742988, 16648845

Genes (26): Anapc1, Anapc10, Anapc11, Anapc15, Anapc16, Anapc2, Anapc4, Anapc5, Anapc7, Bub1b, Bub3, Cdc16, Cdc20, Cdc23, Cdc26, Cdc27, Mad2l1, Nek2, Rps27a, Uba52, Ubb, Ubc, Ube2c, Ube2d1, Ube2e1, Ube2s

These steps make up the pathway: APC-Cdc20 mediated degradation of Nek2A
Reactome R-MMU-179409; GO: regulation of exit from mitosis (GO:0007096)

Part of: APC:Cdc20 mediated degradation of cell cycle proteins prior to satisfation of the cell cycle checkpoint

PMID: 11742988, 16648845